One subsystem of EMBL GEMs Enterobacter kobei, a genome-scale metabolic model of Enterobacter kobei: 286 reactions and 257 genes (part 2 of 2).
The model file names no subsystems; reactions are grouped by the subsystem or pathway that their identifiers have in BiGG, VMH, KEGG or MetaCyc, so a group may be only a fragment of its pathway.

151. L-alanyl-L-glutamate transport in via proton symport (periplasm)
   L-alanine-L-glutamate [periplasm] + H+ [periplasm] -> L-alanine-L-glutamate [cytosol] + H+ [cytosol]
   Genes: WP_088220314.1 or WP_088222104.1

152. L-leucine transport via ABC system (periplasm)
   ATP [cytosol] + H2O [cytosol] + L-Leucine [periplasm] -> ADP [cytosol] + H+ [cytosol] + L-Leucine [cytosol] + Phosphate [cytosol]
   Genes: (WP_088221618.1 and WP_088221619.1 and WP_088221620.1 and WP_088221621.1) or (WP_088219063.1 and WP_088219064.1 and WP_088219065.1 and WP_088219066.1 and WP_088219067.1) or (WP_088221013.1 and WP_088221014.1 and WP_088221015.1 and WP_088221016.1 and WP_088221017.1) or (WP_088221013.1 and WP_088221014.1 and WP_088221015.1 and WP_088221016.1 and WP_088221021.1)

153. L-leucine reversible transport via proton symport (periplasm)
   H+ [periplasm] + L-Leucine [periplasm] <-> H+ [cytosol] + L-Leucine [cytosol]
   Genes: WP_088220266.1

154. Lipoate transport via proton symport (periplasm)
   H+ [periplasm] + Lipoate [periplasm] -> H+ [cytosol] + Lipoate [cytosol]

155. L-lactate reversible transport via proton symport (periplasm)
   H+ [periplasm] + L-Lactate [periplasm] <-> H+ [cytosol] + L-Lactate [cytosol]
   Genes: WP_088221165.1

156. L-Lyxose transport via proton symport (periplasm)
   H+ [periplasm] + L-Lyxose [periplasm] -> H+ [cytosol] + L-Lyxose [cytosol]

157. D-Malate transport via proton symport (2 H) (periplasm)
   2 H+ [periplasm] + D-Malate [periplasm] -> 2 H+ [cytosol] + D-Malate [cytosol]
   Genes: WP_088222341.1

158. Malate transport via proton symport (2 H) (periplasm)
   2 H+ [periplasm] + L-Malate [periplasm] -> 2 H+ [cytosol] + L-Malate [cytosol]
   Genes: WP_088222341.1

159. Malate transport via proton symport (3 H) (periplasm)
   3 H+ [periplasm] + L-Malate [periplasm] -> 3 H+ [cytosol] + L-Malate [cytosol]
   Genes: WP_088218880.1

160. Maltose transport via ABC system (periplasm), EC 3.6.3.19
   ATP [cytosol] + H2O [cytosol] + Maltose [periplasm] -> ADP [cytosol] + H+ [cytosol] + Maltose [cytosol] + Phosphate [cytosol]
   Genes: WP_088220437.1 and WP_088220438.1 and WP_088220439.1 and WP_088220440.1

161. Maltohexaose transport via ABC system (periplasm)
   ATP [cytosol] + H2O [cytosol] + Maltohexaose [periplasm] -> ADP [cytosol] + H+ [cytosol] + Maltohexaose [cytosol] + Phosphate [cytosol]
   Genes: WP_088220437.1 and WP_088220438.1 and WP_088220439.1 and WP_088220440.1

162. Maltopentaose transport via ABC system (periplasm)
   ATP [cytosol] + H2O [cytosol] + Maltopentaose [periplasm] -> ADP [cytosol] + H+ [cytosol] + Maltopentaose [cytosol] + Phosphate [cytosol]
   Genes: WP_088220437.1 and WP_088220438.1 and WP_088220439.1 and WP_088220440.1

163. Maltose transport via PEP:Pyr PTS (periplasm)
   Phosphoenolpyruvate [cytosol] + Maltose [periplasm] -> Maltose 6'-phosphate [cytosol] + Pyruvate [cytosol]
   Genes: (WP_008803873.1 and WP_043017126.1) or (WP_008803873.1 and WP_043017126.1 and WP_088220111.1 and WP_088221962.1)

164. Maltotriose transport via ABC system (periplasm), EC 3.6.3
   ATP [cytosol] + H2O [cytosol] + Maltotriose [periplasm] -> ADP [cytosol] + H+ [cytosol] + Maltotriose [cytosol] + Phosphate [cytosol]
   Genes: WP_088220437.1 and WP_088220438.1 and WP_088220439.1 and WP_088220440.1

165. Maltotetraose transport via ABC system (periplasm), EC 3.6.3
   ATP [cytosol] + H2O [cytosol] + Maltotetraose [periplasm] -> ADP [cytosol] + H+ [cytosol] + Maltotetraose [cytosol] + Phosphate [cytosol]
   Genes: WP_088220437.1 and WP_088220438.1 and WP_088220439.1 and WP_088220440.1

166. Mannose-6-phosphate transport via phosphate antiport (periplasm)
   2 Phosphate [cytosol] + D-Mannose 6-phosphate [periplasm] -> D-Mannose 6-phosphate [cytosol] + 2 Phosphate [periplasm]

167. 2-O-alpha-mannosyl-D-glycerate transport via PEP:Pyr PTS (periplasm)
   Phosphoenolpyruvate [cytosol] + 2(alpha-D-Mannosyl)-D-glycerate [periplasm] -> 2(alpha-D-Mannosyl-6-phosphate)-D-glycerate [cytosol] + Pyruvate [cytosol]
   Genes: WP_043017126.1 and WP_088219944.1 and WP_088220111.1

168. D-mannose transport via PEP:Pyr PTS (periplasm)
   Phosphoenolpyruvate [cytosol] + D-Mannose [periplasm] -> D-Mannose 6-phosphate [cytosol] + Pyruvate [cytosol]
   Genes: (WP_043017126.1 and WP_072568748.1 and WP_088218745.1 and WP_088220085.1) or (WP_043017126.1 and WP_072568748.1 and WP_088218744.1 and WP_088218745.1 and WP_088220111.1)

169. Methanol reversible transport via diffusion (periplasm)
   Methanol [periplasm] <-> Methanol [cytosol]
   Genes: none (spontaneous)

170. L-methionine transport via ABC system (periplasm)
   ATP [cytosol] + H2O [cytosol] + L-Methionine [periplasm] -> ADP [cytosol] + H+ [cytosol] + L-Methionine [cytosol] + Phosphate [cytosol]
   Genes: (WP_072570759.1 and WP_088220166.1) or (WP_072570757.1 and WP_072570759.1 and WP_088220898.1) or (WP_088221618.1 and WP_088221619.1 and WP_088221620.1 and WP_088221621.1)

171. L-methionine S-oxide transport via ABC system (periplasm)
   ATP [cytosol] + H2O [cytosol] + L-Methionine Sulfoxide [periplasm] -> ADP [cytosol] + H+ [cytosol] + L-Methionine Sulfoxide [cytosol] + Phosphate [cytosol]

172. L-methionine R-oxide transport via ABC system (periplasm)
   ATP [cytosol] + H2O [cytosol] + L-methionine-R-sulfoxide [periplasm] -> ADP [cytosol] + H+ [cytosol] + L-methionine-R-sulfoxide [cytosol] + Phosphate [cytosol]

173. S-methylmethionine permease (periplasm)
   H+ [periplasm] + S-Methyl-L-methionine [periplasm] -> H+ [cytosol] + S-Methyl-L-methionine [cytosol]
   Genes: WP_088221476.1

174. Mannitol transport via PEP:Pyr PTS (periplasm)
   Phosphoenolpyruvate [cytosol] + D-Mannitol [periplasm] -> D-Mannitol 1-phosphate [cytosol] + Pyruvate [cytosol]
   Genes: (WP_043017126.1 and WP_088220778.1) or (WP_043017126.1 and WP_088220111.1 and WP_088221161.1)

175. Manganese (Mn+2) transport in via proton symport (periplasm)
   H+ [periplasm] + Mn2+ [periplasm] -> H+ [cytosol] + Mn2+ [cytosol]
   Genes: WP_088220094.1

176. Methanesulfonate transport via ABC system (periplasm)
   ATP [cytosol] + H2O [cytosol] + Methanesulfonate [periplasm] -> ADP [cytosol] + H+ [cytosol] + Methanesulfonate [cytosol] + Phosphate [cytosol]
   Genes: (WP_088218711.1 and WP_088219743.1 and WP_088219744.1) or (WP_088219741.1 and WP_088219743.1 and WP_088219744.1) or (WP_088220545.1 and WP_088220546.1 and WP_088220547.1)

177. Nitrogen exchange, diffusion (periplasm)
   Nitrogen [periplasm] <-> Nitrogen [cytosol]

178. Nicotinic acid uptake (periplasm)
   Nicotinate [periplasm] -> Nicotinate [cytosol]

179. NMN permease (periplasm)
   NMN [periplasm] -> NMN [cytosol]
   Genes: WP_088219933.1 or WP_088220457.1

180. Nitrate transport via ABC system (periplasm), EC 3.6.3.26
   ATP [cytosol] + H2O [cytosol] + Nitrate [periplasm] -> ADP [cytosol] + H+ [cytosol] + Nitrate [cytosol] + Phosphate [cytosol]
   Genes: WP_088218666.1 and WP_088218668.1

181. Oxaloacetate transport via proton symport 2 H  periplasm
   2 H+ [periplasm] + Oxaloacetate [periplasm] -> 2 H+ [cytosol] + Oxaloacetate [cytosol]
   Genes: WP_088219873.1 or WP_088222341.1

182. Orotate transport via proton symport (2 H) (periplasm)
   2 H+ [periplasm] + Orotate [periplasm] -> 2 H+ [cytosol] + Orotate [cytosol]
   Genes: WP_088222341.1

183. Phosphatidate transport via ABC system (n-C12:0, periplasm)
   ATP [cytosol] + H2O [cytosol] + 1,2-didodecanoyl-sn-glycerol 3-phosphate [cytosol] -> ADP [cytosol] + H+ [cytosol] + Phosphate [cytosol] + 1,2-didodecanoyl-sn-glycerol 3-phosphate [periplasm]
   Genes: WP_088219760.1 or WP_088220219.1

184. Phosphatidate transport via ABC system (n-C14:0, periplasm)
   ATP [cytosol] + H2O [cytosol] + 1,2-ditetradecanoyl-sn-glycerol 3-phosphate [cytosol] -> ADP [cytosol] + H+ [cytosol] + Phosphate [cytosol] + 1,2-ditetradecanoyl-sn-glycerol 3-phosphate [periplasm]
   Genes: WP_088219760.1 or WP_088220219.1

185. Phosphatidate transport via ABC system (n-C14:1, periplasm)
   ATP [cytosol] + H2O [cytosol] + 1,2-ditetradec-7-enoyl-sn-glycerol 3-phosphate [cytosol] -> ADP [cytosol] + H+ [cytosol] + Phosphate [cytosol] + 1,2-ditetradec-7-enoyl-sn-glycerol 3-phosphate [periplasm]
   Genes: WP_088219760.1 or WP_088220219.1

186. Phosphatidate transport via ABC system (n-C16:0, periplasm)
   ATP [cytosol] + H2O [cytosol] + 1,2-dihexadecanoyl-sn-glycerol 3-phosphate [cytosol] -> ADP [cytosol] + H+ [cytosol] + Phosphate [cytosol] + 1,2-dihexadecanoyl-sn-glycerol 3-phosphate [periplasm]
   Genes: WP_088219760.1 or WP_088220219.1

187. Phosphatidate transport via ABC system (n-C16:1, periplasm)
   ATP [cytosol] + H2O [cytosol] + 1,2-dihexadec-9-enoyl-sn-glycerol 3-phosphate [cytosol] -> ADP [cytosol] + H+ [cytosol] + Phosphate [cytosol] + 1,2-dihexadec-9-enoyl-sn-glycerol 3-phosphate [periplasm]
   Genes: WP_088219760.1 or WP_088220219.1

188. Phosphatidate transport via ABC system (n-C18:0, periplasm)
   ATP [cytosol] + H2O [cytosol] + 1,2-dioctadecanoyl-sn-glycerol 3-phosphate [cytosol] -> ADP [cytosol] + H+ [cytosol] + Phosphate [cytosol] + 1,2-dioctadecanoyl-sn-glycerol 3-phosphate [periplasm]
   Genes: WP_088219760.1 or WP_088220219.1

189. Phosphatidate transport via ABC system (n-C18:1, periplasm)
   ATP [cytosol] + H2O [cytosol] + 1,2-dioctadec-11-enoyl-sn-glycerol 3-phosphate [cytosol] -> ADP [cytosol] + H+ [cytosol] + Phosphate [cytosol] + 1,2-dioctadec-11-enoyl-sn-glycerol 3-phosphate [periplasm]
   Genes: WP_088219760.1 or WP_088220219.1

190. Phenylacetic acid transport via sodium symport MSF
   Sodium [periplasm] + Phenylacetic acid [periplasm] <-> Sodium [cytosol] + Phenylacetic acid [cytosol]

191. Phosphatidylethanolamine transport via ABC system (n-C12:0, periplasm)
   ATP [cytosol] + H2O [cytosol] + Phosphatidylethanolamine (didodecanoyl, n-C12:0) [cytosol] -> ADP [cytosol] + H+ [cytosol] + Phosphate [cytosol] + Phosphatidylethanolamine (didodecanoyl, n-C12:0) [periplasm]
   Genes: WP_088219760.1 or WP_088220219.1

192. Phosphatidylethanolamine transport via ABC system (n-C14:0, periplasm)
   ATP [cytosol] + H2O [cytosol] + Phosphatidylethanolamine (ditetradecanoyl, n-C14:0) [cytosol] -> ADP [cytosol] + H+ [cytosol] + Phosphate [cytosol] + Phosphatidylethanolamine (ditetradecanoyl, n-C14:0) [periplasm]
   Genes: WP_088219760.1 or WP_088220219.1

193. Phosphatidylethanolamine transport via ABC system (n-C14:1, periplasm)
   ATP [cytosol] + H2O [cytosol] + Phosphatidylethanolamine (ditetradec-7-enoyl, n-C14:1) [cytosol] -> ADP [cytosol] + H+ [cytosol] + Phosphate [cytosol] + Phosphatidylethanolamine (ditetradec-7-enoyl, n-C14:1) [periplasm]
   Genes: WP_088219760.1 or WP_088220219.1

194. Phosphatidylethanolamine transport via ABC system (n-C16:0, periplasm)
   ATP [cytosol] + H2O [cytosol] + Phosphatidylethanolamine (dihexadecanoyl, n-C16:0) [cytosol] -> ADP [cytosol] + H+ [cytosol] + Phosphate [cytosol] + Phosphatidylethanolamine (dihexadecanoyl, n-C16:0) [periplasm]
   Genes: WP_088219760.1 or WP_088220219.1

195. Phosphatidylethanolamine transport via ABC system (n-C16:1, periplasm)
   ATP [cytosol] + H2O [cytosol] + Phosphatidylethanolamine (dihexadec-9enoyl, n-C16:1) [cytosol] -> ADP [cytosol] + H+ [cytosol] + Phosphate [cytosol] + Phosphatidylethanolamine (dihexadec-9enoyl, n-C16:1) [periplasm]
   Genes: WP_088219760.1 or WP_088220219.1

196. Phosphatidylethanolamine transport via ABC system (n-C18:0, periplasm)
   ATP [cytosol] + H2O [cytosol] + Phosphatidylethanolamine (dioctadecanoyl, n-C18:0) [cytosol] -> ADP [cytosol] + H+ [cytosol] + Phosphate [cytosol] + Phosphatidylethanolamine (dioctadecanoyl, n-C18:0) [periplasm]
   Genes: WP_088219760.1 or WP_088220219.1

197. Phosphatidylethanolamine transport via ABC system (n-C18:1, periplasm)
   ATP [cytosol] + H2O [cytosol] + Phosphatidylethanolamine (dioctadec-11-enoyl, n-C18:1) [cytosol] -> ADP [cytosol] + H+ [cytosol] + Phosphate [cytosol] + Phosphatidylethanolamine (dioctadec-11-enoyl, n-C18:1) [periplasm]
   Genes: WP_088219760.1 or WP_088220219.1

198. Phosphatidylglycerol transport via ABC system (n-C12:0, periplasm)
   ATP [cytosol] + H2O [cytosol] + Phosphatidylglycerol (didodecanoyl, n-C12:0) [cytosol] -> ADP [cytosol] + H+ [cytosol] + Phosphate [cytosol] + Phosphatidylglycerol (didodecanoyl, n-C12:0) [periplasm]
   Genes: WP_088219760.1 or WP_088220219.1

199. Phosphatidylglycerol transport via ABC system (n-C14:0, periplasm)
   ATP [cytosol] + H2O [cytosol] + Phosphatidylglycerol (ditetradecanoyl, n-C14:0) [cytosol] -> ADP [cytosol] + H+ [cytosol] + Phosphate [cytosol] + Phosphatidylglycerol (ditetradecanoyl, n-C14:0) [periplasm]
   Genes: WP_088219760.1 or WP_088220219.1

200. Phosphatidylglycerol transport via ABC system (n-C14:1, periplasm)
   ATP [cytosol] + H2O [cytosol] + Phosphatidylglycerol (ditetradec-7-enoyl, n-C14:1) [cytosol] -> ADP [cytosol] + H+ [cytosol] + Phosphate [cytosol] + Phosphatidylglycerol (ditetradec-7-enoyl, n-C14:1) [periplasm]
   Genes: WP_088219760.1 or WP_088220219.1

201. Phosphatidylglycerol transport via ABC system (n-C16:0, periplasm)
   ATP [cytosol] + H2O [cytosol] + Phosphatidylglycerol (dihexadecanoyl, n-C16:0) [cytosol] -> ADP [cytosol] + H+ [cytosol] + Phosphate [cytosol] + Phosphatidylglycerol (dihexadecanoyl, n-C16:0) [periplasm]
   Genes: WP_088219760.1 or WP_088220219.1

202. Phosphatidylglycerol transport via ABC system (n-C16:1, periplasm)
   ATP [cytosol] + H2O [cytosol] + Phosphatidylglycerol (dihexadec-9-enoyl, n-C16:1) [cytosol] -> ADP [cytosol] + H+ [cytosol] + Phosphate [cytosol] + Phosphatidylglycerol (dihexadec-9-enoyl, n-C16:1) [periplasm]
   Genes: WP_088219760.1 or WP_088220219.1

203. Phosphatidylglycerol transport via ABC system (n-C18:0, periplasm)
   ATP [cytosol] + H2O [cytosol] + Phosphatidylglycerol (dioctadecanoyl, n-C18:0) [cytosol] -> ADP [cytosol] + H+ [cytosol] + Phosphate [cytosol] + Phosphatidylglycerol (dioctadecanoyl, n-C18:0) [periplasm]
   Genes: WP_088219760.1 or WP_088220219.1

204. Phosphatidylglycerol transport via ABC system (n-C18:1, periplasm)
   ATP [cytosol] + H2O [cytosol] + Phosphatidylglycerol (dioctadec-11-enoyl, n-C18:1) [cytosol] -> ADP [cytosol] + H+ [cytosol] + Phosphate [cytosol] + Phosphatidylglycerol (dioctadec-11-enoyl, n-C18:1) [periplasm]
   Genes: WP_088219760.1 or WP_088220219.1

205. Phosphatidylglycerophosphate transport via ABC system (n-C12:0, periplasm)
   ATP [cytosol] + H2O [cytosol] + Phosphatidylglycerophosphate (didodecanoyl, n-C12:0) [cytosol] -> ADP [cytosol] + H+ [cytosol] + Phosphate [cytosol] + Phosphatidylglycerophosphate (didodecanoyl, n-C12:0) [periplasm]
   Genes: WP_088219760.1 or WP_088220219.1

206. Phosphatidylglycerophosphate transport via ABC system (n-C14:0, periplasm)
   ATP [cytosol] + H2O [cytosol] + Phosphatidylglycerophosphate (ditetradecanoyl, n-C14:0) [cytosol] -> ADP [cytosol] + H+ [cytosol] + Phosphate [cytosol] + Phosphatidylglycerophosphate (ditetradecanoyl, n-C14:0) [periplasm]
   Genes: WP_088219760.1 or WP_088220219.1

207. Phosphatidylglycerophosphate transport via ABC system (n-C14:1, periplasm)
   ATP [cytosol] + H2O [cytosol] + Phosphatidylglycerophosphate (ditetradec-7-enoyl, n-C14:1) [cytosol] -> ADP [cytosol] + H+ [cytosol] + Phosphate [cytosol] + Phosphatidylglycerophosphate (ditetradec-7-enoyl, n-C14:1) [periplasm]
   Genes: WP_088219760.1 or WP_088220219.1

208. Phosphatidylglycerophosphate transport via ABC system (n-C16:0, periplasm)
   ATP [cytosol] + H2O [cytosol] + Phosphatidylglycerophosphate (dihexadecanoyl, n-C16:0) [cytosol] -> ADP [cytosol] + H+ [cytosol] + Phosphate [cytosol] + Phosphatidylglycerophosphate (dihexadecanoyl, n-C16:0) [periplasm]
   Genes: WP_088219760.1 or WP_088220219.1

209. Phosphatidylglycerophosphate transport via ABC system (n-C16:1, periplasm)
   ATP [cytosol] + H2O [cytosol] + Phosphatidylglycerophosphate (dihexadec-9-enoyl, n-C16:1) [cytosol] -> ADP [cytosol] + H+ [cytosol] + Phosphate [cytosol] + Phosphatidylglycerophosphate (dihexadec-9-enoyl, n-C16:1) [periplasm]
   Genes: WP_088219760.1 or WP_088220219.1

210. Phosphatidylglycerophosphate transport via ABC system (n-C18:0, periplasm)
   ATP [cytosol] + H2O [cytosol] + Phosphatidylglycerophosphate (dioctadecanoyl, n-C18:0) [cytosol] -> ADP [cytosol] + H+ [cytosol] + Phosphate [cytosol] + Phosphatidylglycerophosphate (dioctadecanoyl, n-C18:0) [periplasm]
   Genes: WP_088219760.1 or WP_088220219.1

211. Phosphatidylglycerophosphate transport via ABC system (n-C18:1, periplasm)
   ATP [cytosol] + H2O [cytosol] + Phosphatidylglycerophosphate (dioctadec-11-enoyl, n-C18:1) [cytosol] -> ADP [cytosol] + H+ [cytosol] + Phosphate [cytosol] + Phosphatidylglycerophosphate (dioctadec-11-enoyl, n-C18:1) [periplasm]
   Genes: WP_088219760.1 or WP_088220219.1

212. L-phenylalanine reversible transport via proton symport (periplasm)
   H+ [periplasm] + L-Phenylalanine [periplasm] <-> H+ [cytosol] + L-Phenylalanine [cytosol]
   Genes: WP_088218482.1 or WP_088220131.1 or WP_088220828.1 or WP_088221037.1

213. Pantothenate sodium symporter (periplasm)
   Sodium [periplasm] + (R)-Pantothenate [periplasm] -> Sodium [cytosol] + (R)-Pantothenate [cytosol]
   Genes: WP_088221630.1

214. Propanal transport via channel (periplasm)
   Propanal [cytosol] <-> Propanal [periplasm]

215. Na+/Propionate symporter (periplasm)
   Sodium [periplasm] + Propionate (n-C3:0) [periplasm] -> Sodium [cytosol] + Propionate (n-C3:0) [cytosol]
   Genes: WP_088219701.1

216. 3-phenylpropionate transport via proton symport, reversible (periplasm)
   H+ [periplasm] + Phenylpropanoate [periplasm] <-> H+ [cytosol] + Phenylpropanoate [cytosol]
   Genes: WP_088219539.1

217. L-proline transport via ABC system (periplasm)
   ATP [cytosol] + H2O [cytosol] + L-Proline [periplasm] -> ADP [cytosol] + H+ [cytosol] + Phosphate [cytosol] + L-Proline [cytosol]
   Genes: (WP_088221538.1 and WP_088221539.1 and WP_088221540.1) or (WP_088221618.1 and WP_088221619.1 and WP_088221620.1 and WP_088221621.1)

218. L-proline reversible transport via proton symport (periplasm)
   H+ [periplasm] + L-Proline [periplasm] <-> H+ [cytosol] + L-Proline [cytosol]
   Genes: WP_088220265.1 or WP_088220496.1 or WP_088220730.1

219. L-Prolinylglycine (Pro-Gly) transport via ABC system (periplasm)
   ATP [cytosol] + H2O [cytosol] + L-Prolinylglycine [periplasm] -> ADP [cytosol] + H+ [cytosol] + Phosphate [cytosol] + L-Prolinylglycine [cytosol]
   Genes: WP_088222357.1 and WP_088222358.1 and WP_088222359.1 and WP_088222360.1 and WP_088222361.1

220. Na+/Proline-L symporter (periplasm)
   Sodium [periplasm] + L-Proline [periplasm] -> Sodium [cytosol] + L-Proline [cytosol]
   Genes: WP_088219701.1

221. Putrescine transport via ABC system (periplasm), EC 3.6.3.31
   ATP [cytosol] + H2O [cytosol] + Putrescine [periplasm] -> ADP [cytosol] + H+ [cytosol] + Phosphate [cytosol] + Putrescine [cytosol]
   Genes: WP_088219858.1 or (WP_088218526.1 and WP_088218527.1 and WP_088218528.1 and WP_088218529.1) or (WP_088218526.1 and WP_088218527.1 and WP_088218529.1 and WP_088218709.1) or (WP_088219615.1 and WP_088219616.1 and WP_088219617.1 and WP_088219618.1) or (WP_088219807.1 and WP_088219808.1 and WP_088219809.1 and WP_088219810.1)

222. Putrescine/ornithine antiporter (periplasm)
   Ornithine [cytosol] + Putrescine [periplasm] <-> Putrescine [cytosol] + Ornithine [periplasm]
   Genes: WP_088219707.1

223. Arginine/ornithine antiporter (periplasm)
   Ornithine [cytosol] + L-Arginine [periplasm] <-> L-Arginine [cytosol] + Ornithine [periplasm]
   Genes: WP_088221953.1

224. Arginine/agmatine antiport (periplasm)
   Agmatine [cytosol] + L-Arginine [periplasm] <-> L-Arginine [cytosol] + Agmatine [periplasm]
   Genes: WP_088220514.1

225. L-arginine transport out via proton antiport (cytoplasm to periplasm)
   L-Arginine [cytosol] + H+ [periplasm] -> H+ [cytosol] + L-Arginine [periplasm]
   Genes: WP_088221348.1

226. L-arginine transport via ABC system (periplasm), EC 3.6.3.21
   ATP [cytosol] + H2O [cytosol] + L-Arginine [periplasm] -> ADP [cytosol] + L-Arginine [cytosol] + H+ [cytosol] + Phosphate [cytosol]
   Genes: (WP_072569229.1 and WP_088218542.1 and WP_088219295.1 and WP_088219296.1) or (WP_072569229.1 and WP_088219295.1 and WP_088219296.1 and WP_088219298.1) or (WP_088221618.1 and WP_088221619.1 and WP_088221620.1 and WP_088221621.1) or (WP_088219800.1 and WP_088219801.1 and WP_088219802.1 and WP_088219803.1 and WP_088219804.1)

227. Ornithine transport via ABC system (periplasm), EC 3.6.3.21
   ATP [cytosol] + H2O [cytosol] + Ornithine [periplasm] -> ADP [cytosol] + H+ [cytosol] + Ornithine [cytosol] + Phosphate [cytosol]
   Genes: (WP_072569229.1 and WP_088218542.1 and WP_088219295.1 and WP_088219296.1) or (WP_072569229.1 and WP_088219295.1 and WP_088219296.1 and WP_088219298.1)

228. Putrescine transport in via proton symport
   H+ [periplasm] + Putrescine [periplasm] -> H+ [cytosol] + Putrescine [cytosol]
   Genes: WP_088219080.1 or WP_088219707.1

229. D-ribose transport via ABC system (periplasm), EC 3.6.3.17
   ATP [cytosol] + H2O [cytosol] + D-Ribose [periplasm] -> ADP [cytosol] + H+ [cytosol] + Phosphate [cytosol] + D-Ribose [cytosol]
   Genes: WP_088219320.1 or (WP_088220588.1 and WP_088220589.1 and WP_088220590.1 and WP_088220591.1) or (WP_088221287.1 and WP_088221288.1 and WP_088221289.1 and WP_088221290.1)

230. L-rhamnose transport via proton symport (periplasm)
   H+ [periplasm] + L-Rhamnose [periplasm] -> H+ [cytosol] + L-Rhamnose [cytosol]

231. Salmochelin S4 transport via ABC system periplasm
   ATP [cytosol] + H2O [cytosol] + Salmochelin-S4 [cytosol] -> ADP [cytosol] + H+ [cytosol] + Phosphate [cytosol] + Salmochelin-S4 [periplasm]

232. Salicin transport via PEPPyr  periplasm
   Phosphoenolpyruvate [cytosol] + Salicin [periplasm] -> Pyruvate [cytosol] + Salicin 6-phosphate [cytosol]
   Genes: (WP_088219857.1 and WP_088220795.1 and WP_088222452.1) or (WP_088219857.1 and WP_088222452.1 and WP_088222453.1) or (WP_088221408.1 and WP_088222452.1 and WP_088222453.1)

233. D-sorbitol transport via PEP:Pyr PTS (periplasm)
   Phosphoenolpyruvate [cytosol] + D-Sorbitol [periplasm] -> Pyruvate [cytosol] + D-Sorbitol 6-phosphate [cytosol]
   Genes: WP_043017126.1 and WP_088220111.1 and WP_088221522.1 and WP_088221523.1 and WP_088221524.1

234. L-serine reversible transport via proton symport (periplasm)
   H+ [periplasm] + L-Serine [periplasm] <-> H+ [cytosol] + L-Serine [cytosol]
   Genes: WP_088220315.1 or WP_088221346.1 or WP_088221439.1

235. L-serine via sodium symport (periplasm)
   Sodium [periplasm] + L-Serine [periplasm] -> Sodium [cytosol] + L-Serine [cytosol]
   Genes: WP_088221747.1

236. Shikimate transport in via proton symport (periplasm)
   H+ [periplasm] + Shikimate [periplasm] -> H+ [cytosol] + Shikimate [cytosol]
   Genes: WP_088221104.1 or WP_088221918.1

237. Sulfoacetate transport via ABC system (periplasm)
   ATP [cytosol] + H2O [cytosol] + Sulfoacetate [periplasm] -> ADP [cytosol] + H+ [cytosol] + Phosphate [cytosol] + Sulfoacetate [cytosol]
   Genes: (WP_088218711.1 and WP_088219743.1 and WP_088219744.1) or (WP_088219741.1 and WP_088219743.1 and WP_088219744.1)

238. D Tagatose transport via PEPPyr PTS periplasm
   Phosphoenolpyruvate [cytosol] + D-Tagatose [periplasm] -> Pyruvate [cytosol] + D-Tagatose-1-phosphate [cytosol]

239. D-tartrate transport via proton symport (3 H) (periplasm)
   3 H+ [periplasm] + D-tartrate [periplasm] -> 3 H+ [cytosol] + D-tartrate [cytosol]
   Genes: WP_088218880.1

240. Taurine transport via ABC system (periplasm), EC 3.6.3.36
   ATP [cytosol] + H2O [cytosol] + Taurine [periplasm] -> ADP [cytosol] + H+ [cytosol] + Phosphate [cytosol] + Taurine [cytosol]
   Genes: WP_088220545.1 and WP_088220546.1 and WP_088220547.1

241. Thiamine transport via ABC system (periplasm)
   ATP [cytosol] + H2O [cytosol] + Thiamin [periplasm] -> ADP [cytosol] + H+ [cytosol] + Phosphate [cytosol] + Thiamin [cytosol]

242. Thymidine transport in via proton symport (periplasm)
   H+ [periplasm] + Thymidine [periplasm] <-> H+ [cytosol] + Thymidine [cytosol]
   Genes: WP_088220095.1 or WP_088220101.1

243. Thymine transport out via proton antiport (periplasm)
   Thymine [cytosol] + H+ [periplasm] -> H+ [cytosol] + Thymine [periplasm]

244. Trehalose transport via PEP:Pyr PTS (periplasm), EC 2.7.1.69
   Phosphoenolpyruvate [cytosol] + Trehalose [periplasm] -> Pyruvate [cytosol] + Alpha,alpha'-Trehalose 6-phosphate [cytosol]
   Genes: WP_088221243.1 or (WP_008803873.1 and WP_043017126.1 and WP_088220610.1) or (WP_008803873.1 and WP_043017126.1 and WP_088220111.1 and WP_088220610.1)

245. L-tryptophan reversible transport via proton symport (periplasm)
   H+ [periplasm] + L-Tryptophan [periplasm] <-> H+ [cytosol] + L-Tryptophan [cytosol]
   Genes: WP_088218482.1 or WP_088220828.1 or WP_088221703.1

246. L-tyrosine reversible transport via proton symport (periplasm)
   H+ [periplasm] + L-Tyrosine [periplasm] <-> H+ [cytosol] + L-Tyrosine [cytosol]
   Genes: WP_088218482.1 or WP_088219497.1 or WP_088220131.1 or WP_088220828.1 or WP_088221037.1

247. UHBZ1t LPAREN pp RPAREN
   H+ [periplasm] + 4-Hydroxybenzoate [periplasm] <-> 4-Hydroxybenzoate [cytosol] + H+ [cytosol]
   Genes: WP_088220370.1

248. Uracil transport in via proton symport (periplasm)
   H+ [periplasm] + Uracil [periplasm] -> H+ [cytosol] + Uracil [cytosol]
   Genes: WP_088219375.1

249. Urea transport via facilitate diffusion (periplasm)
   Urea [periplasm] <-> Urea [cytosol]
   Genes: WP_088222136.1

250. Uridine transport in via proton symport (periplasm)
   H+ [periplasm] + Uridine [periplasm] <-> H+ [cytosol] + Uridine [cytosol]
   Genes: WP_088220095.1 or WP_088220101.1

251. L-valine transport via ABC system (periplasm)
   ATP [cytosol] + H2O [cytosol] + L-Valine [periplasm] -> ADP [cytosol] + H+ [cytosol] + Phosphate [cytosol] + L-Valine [cytosol]
   Genes: (WP_088221618.1 and WP_088221619.1 and WP_088221620.1 and WP_088221621.1) or (WP_088219063.1 and WP_088219064.1 and WP_088219065.1 and WP_088219066.1 and WP_088219067.1) or (WP_088221013.1 and WP_088221014.1 and WP_088221015.1 and WP_088221016.1 and WP_088221021.1)

252. L-valine reversible transport via proton symport (periplasm)
   H+ [periplasm] + L-Valine [periplasm] <-> H+ [cytosol] + L-Valine [cytosol]
   Genes: WP_088220266.1

253. Xanthine transport in via proton symport (periplasm)
   H+ [periplasm] + Xanthine [periplasm] -> H+ [cytosol] + Xanthine [cytosol]
   Genes: WP_088221204.1

254. Xanthosine transport via proton symport (periplasm)
   H+ [periplasm] + Xanthosine [periplasm] <-> H+ [cytosol] + Xanthosine [cytosol]
   Genes: WP_088220101.1

255. D-xylose transport via ABC system (periplasm)
   ATP [cytosol] + H2O [cytosol] + D-Xylose [periplasm] -> ADP [cytosol] + H+ [cytosol] + Phosphate [cytosol] + D-Xylose [cytosol]
   Genes: (WP_088222277.1 and WP_088222381.1 and WP_088222383.1) or (WP_088222381.1 and WP_088222382.1 and WP_088222383.1)

256. D-xylose transport in via proton symport (periplasm)
   H+ [periplasm] + D-Xylose [periplasm] -> H+ [cytosol] + D-Xylose [cytosol]
   Genes: WP_088222205.1

257. L-xylulose transport in via proton symport (periplasm)
   H+ [periplasm] + L-Xylulose [periplasm] -> H+ [cytosol] + L-Xylulose [cytosol]
   Genes: WP_088221031.1 and WP_088221032.1 and WP_088221033.1

258. L-arabinose transport via ABC system (periplasm), EC 3.6.3.17
   ATP [cytosol] + H2O [cytosol] + L-Arabinose [periplasm] -> ADP [cytosol] + L-Arabinose [cytosol] + H+ [cytosol] + Phosphate [cytosol]
   Genes: (WP_088218876.1 and WP_088218877.1 and WP_088218878.1) or (WP_088218876.1 and WP_088218878.1 and WP_088219320.1)

259. L-arabinose transport via proton antiport (periplasm)
   L-Arabinose [cytosol] + H+ [periplasm] -> H+ [cytosol] + L-Arabinose [periplasm]
   Genes: WP_088221880.1

260. Lysine/Cadaverine antiporter (periplasm)
   1,5-Diaminopentane [cytosol] + H+ [periplasm] + L-Lysine [periplasm] -> H+ [cytosol] + L-Lysine [cytosol] + 1,5-Diaminopentane [periplasm]
   Genes: WP_088220514.1

261. L-lysine transport out via proton antiport (cytoplasm to periplasm)
   L-Lysine [cytosol] + H+ [periplasm] -> H+ [cytosol] + L-Lysine [periplasm]
   Genes: WP_088221348.1 or WP_088222087.1

262. L-lysine transport via ABC system (periplasm), EC 3.6.3.21
   ATP [cytosol] + H2O [cytosol] + L-Lysine [periplasm] -> ADP [cytosol] + H+ [cytosol] + L-Lysine [cytosol] + Phosphate [cytosol]
   Genes: (WP_072569229.1 and WP_088218542.1 and WP_088219295.1 and WP_088219296.1) or (WP_072569229.1 and WP_088219295.1 and WP_088219296.1 and WP_088219298.1)

263. L-lysine transport in via proton symport (periplasm)
   H+ [periplasm] + L-Lysine [periplasm] -> H+ [cytosol] + L-Lysine [cytosol]
   Genes: WP_088219195.1

264. L-cysteine export via ABC system (cytoplasm to periplasm), EC 3.6.3.21
   ATP [cytosol] + L-Cysteine [cytosol] + H2O [cytosol] -> ADP [cytosol] + H+ [cytosol] + Phosphate [cytosol] + L-Cysteine [periplasm]
   Genes: WP_088219782.1 and WP_088219783.1

265. L-cysteine uptake via ABC system (periplasm), EC 3.6.3.21
   ATP [cytosol] + H2O [cytosol] + L-Cysteine [periplasm] -> ADP [cytosol] + L-Cysteine [cytosol] + H+ [cytosol] + Phosphate [cytosol]
   Genes: WP_088218893.1 and WP_088218894.1 and WP_088219499.1

266. L-cysteine export via facilitated transport
   L-Cysteine [cytosol] -> L-Cysteine [periplasm]
   Genes: WP_088220508.1 or WP_088222098.1

267. D-arabinose transport via ABC system (periplasm)
   ATP [cytosol] + H2O [cytosol] + D Arabinose [periplasm] -> ADP [cytosol] + H+ [cytosol] + Phosphate [cytosol] + D Arabinose [cytosol]
   Genes: (WP_088218876.1 and WP_088218877.1 and WP_088218878.1) or (WP_088218876.1 and WP_088218878.1 and WP_088220984.1)

268. D-arabinose transport via proton antiport (periplasm)
   H+ [periplasm] + D Arabinose [cytosol] -> H+ [cytosol] + D Arabinose [periplasm]
   Genes: WP_088220797.1 or WP_088221880.1

269. D-arabinose transport via proton symport (periplasm)
   H+ [periplasm] + D Arabinose [periplasm] -> H+ [cytosol] + D Arabinose [cytosol]
   Genes: WP_088220629.1

270. Formate transport via proton symport (uptake only, periplasm)
   Formate [periplasm] + H+ [periplasm] -> Formate [cytosol] + H+ [cytosol]
   Genes: WP_088219768.1

271. Formate transport via diffusion (cytoplasm to periplasm)
   Formate [cytosol] -> Formate [periplasm]
   Genes: WP_088219768.1

272. Oxalate:Formate antiporter (periplasm)
   Formate [cytosol] + Oxalate [periplasm] <-> Oxalate [cytosol] + Formate [periplasm]
   Genes: WP_088222363.1

273. Glutathione export via ABC system (cytoplasm to periplasm)
   ATP [cytosol] + Reduced glutathione [cytosol] + H2O [cytosol] -> ADP [cytosol] + H+ [cytosol] + Phosphate [cytosol] + Reduced glutathione [periplasm]
   Genes: WP_088220218.1 or (WP_088219782.1 and WP_088219783.1)

274. Reduced glutathione via ABC system (periplasm)
   ATP [cytosol] + H2O [cytosol] + Reduced glutathione [periplasm] -> ADP [cytosol] + Reduced glutathione [cytosol] + H+ [cytosol] + Phosphate [cytosol]
   Genes: WP_088219827.1 and WP_088219828.1 and WP_088219829.1 and WP_088219830.1

275. Indole transport via proton symport, irreversible (periplasm)
   H+ [cytosol] + Indole [cytosol] -> H+ [periplasm] + Indole [periplasm]
   Genes: WP_088219132.1 or WP_088219867.1 or WP_088220193.1 or (WP_088221623.1 and WP_088221624.1) or (WP_088219133.1 and WP_088221623.1 and WP_088221813.1) or (WP_088221623.1 and WP_088221624.1 and WP_088221813.1)

276. Indole transport via proton symport, reversible (periplasm)
   H+ [periplasm] + Indole [periplasm] <-> H+ [cytosol] + Indole [cytosol]
   Genes: WP_088221703.1

277. Lactose transport via proton aniport (periplasm)
   Lactose [cytosol] + H+ [periplasm] -> H+ [cytosol] + Lactose [periplasm]
   Genes: WP_088219206.1 or WP_088220790.1 or WP_088221880.1

278. Lactose transport via proton symport (periplasm)
   H+ [periplasm] + Lactose [periplasm] <-> H+ [cytosol] + Lactose [cytosol]
   Genes: WP_088221856.1 or WP_088222168.1

279. Melibiose transport in via symport (periplasm)
   H+ [periplasm] + Melibiose [periplasm] -> H+ [cytosol] + Melibiose [cytosol]
   Genes: WP_088219536.1

280. Melibiose transport in via antiport (periplasm)
   Melibiose [cytosol] + H+ [periplasm] -> H+ [cytosol] + Melibiose [periplasm]
   Genes: WP_088221880.1

281. Spermidine transport via ABC system (periplasm), EC 3.6.3.31
   ATP [cytosol] + H2O [cytosol] + Spermidine [periplasm] -> ADP [cytosol] + H+ [cytosol] + Phosphate [cytosol] + Spermidine [cytosol]
   Genes: (WP_088218526.1 and WP_088218527.1 and WP_088218528.1 and WP_088218529.1) or (WP_088218526.1 and WP_088218527.1 and WP_088218529.1 and WP_088218709.1) or (WP_088219615.1 and WP_088219616.1 and WP_088219617.1 and WP_088219618.1)

282. Spermidine transport out via proton antiport (periplasm)
   Spermidine [cytosol] + H+ [periplasm] -> H+ [cytosol] + Spermidine [periplasm]
   Genes: WP_088221936.1 and WP_088221937.1

283. L-threonine transport via ABC system (periplasm)
   ATP [cytosol] + H2O [cytosol] + L-Threonine [periplasm] -> ADP [cytosol] + H+ [cytosol] + Phosphate [cytosol] + L-Threonine [cytosol]
   Genes: WP_088221013.1 and WP_088221014.1 and WP_088221015.1 and WP_088221016.1 and WP_088221021.1

284. L-threonine efflux transport via proton antiport (periplasm)
   L-Threonine [cytosol] + H+ [periplasm] -> H+ [cytosol] + L-Threonine [periplasm]
   Genes: WP_088219873.1 or WP_088221112.1

285. L-threonine reversible transport via proton symport (periplasm)
   H+ [periplasm] + L-Threonine [periplasm] <-> H+ [cytosol] + L-Threonine [cytosol]
   Genes: WP_088221346.1

286. L-threonine  via sodium symport (periplasm)
   Sodium [periplasm] + L-Threonine [periplasm] -> Sodium [cytosol] + L-Threonine [cytosol]
   Genes: WP_088221747.1

Subsystem: Transport, Inner Membrane